Amino Acid Metabolism in Dyadobacter tibetensis Y620 1
Subsystem of EMBL GEMs Dyadobacter tibetensis Y620 1, a genome-scale metabolic model of Dyadobacter tibetensis Y620 1. It holds 6 reactions and 6 genes.
The model file names no subsystems; reactions are grouped by the subsystem or pathway that their identifiers have in BiGG, VMH, KEGG or MetaCyc, so a group may be only a fragment of its pathway.

1. L-alanine dehydrogenase, EC 1.4.1.1
   L-Alanine + H2O + NAD+ => H+ + NADH + Ammonium + Pyruvate  (cytosol)
   Genes: WP_025761297.1 or WP_025763724.1

2. Carboxyspermidine dehydrogenase, EC 1.5.1.43
   L-Aspartate 4-semialdehyde + H+ + NADPH + Putrescine => H2O + NADP+ + Carboxyspermidine  (cytosol)
   Genes: WP_025764857.1

3. Carboxynorspermidine decarboxylase, EC 4.1.1.96
   H+ + Carboxyspermidine => CO2 + Spermidine  (cytosol)
   Genes: WP_025761543.1

4. PUTA3, EC 1.2.1.88
   L-Glutamate 5-semialdehyde + H2O + NAD+ => L-Glutamate + 2 H+ + NADH  (cytosol)
   Genes: WP_025763044.1

5. Ornithine transacetylase, EC 2.3.1.35
   N2-Acetyl-L-ornithine + L-Glutamate <=> N-Acetyl-L-glutamate + Ornithine  (cytosol)
   Genes: WP_044200240.1

6. Phosphoserine:homoserine phosphotransferase
   L-Homoserine + O-Phospho-L-serine => O-Phospho-L-homoserine + L-Serine  (cytosol)